# Shigella boydii ATCC 9210

Carbohydrate-active enzymes of this genome, by CAZy family (locus or protein name [GenBank protein]).
Taxonomy ID: 621
Lineage: cellular organisms; Bacteria; Pseudomonadati; Pseudomonadota; Gammaproteobacteria; Enterobacterales; Enterobacteriaceae; Shigella
Glycoside Hydrolases (GH) in 35 proteins; GlycosylTransferases (GT) in 37 proteins; Carbohydrate Esterases (CE) in 3 proteins; Carbohydrate-Binding Modules (CBM) in 7 proteins

GH1
  ABE81_15810 [AKI69571.1]
  ABE81_09345 (fragment) [AKI66743.1]
  ABE81_17325 [AKI68105.1]
GH2
  ABE81_16505 (EbgA) [AKI67964.1]
GH3
  ABE81_11145 [AKI67043.1]
  ABE81_04910 [AKI65998.1]
GH4
  ABE81_23050 [AKI69099.1]
GH8
  ABE81_19700 [AKI68525.1]
GH13
  ABE81_06160 [AKI66207.1]
  ABE81_01770 [AKI65462.1]
  ABE81_23390 [AKI69155.1]
  ABE81_19965 (MalS) [AKI68574.1]
GH23
  ABE81_16990 (MltC) [AKI68043.1]
  ABE81_14645 [AKI67646.1]
  ABE81_24825 [AKI69394.1]
  ABE81_03730 [AKI65794.1]
  ABE81_10640 (EmtA) [AKI66964.1]
GH23+CBM50+CBM50
  ABE81_01105 (MltD) [AKI65350.1]
GH24
  ABE81_10980 [AKI67019.1]
  ABE81_04415 [AKI65910.1]
GH25
  ABE81_05180 [AKI66043.1]
GH31
  ABE81_20735 [AKI68714.1]
GH37
  ABE81_19630 (TreF) [AKI68516.1]
GH38
  ABE81_03395 (fragment) [AKI65742.1]
GH73
  ABE81_11300 (fragment) [AKI67071.1]
  ABE81_19960 [AKI68573.1]
  ABE81_11295 (fragment) [AKI67070.1]
GH77
  ABE81_18995 (MalQ) [AKI68404.1]
GH102
  ABE81_15240 (MltA) [AKI67749.1]
GH103
  ABE81_15885 [AKI67857.1]
GH186
  ABE81_11485 (MdoG) [AKI67103.1]
  ABE81_09460 (MdoD) [AKI69498.1]
GHnc
  ABE81_11210 [AKI67055.1]
GT2
  ABE81_05390 [AKI66079.1]
  ABE81_11480 [AKI69522.1]
  ABE81_13085 [AKI67372.1]
  ABE81_19710 (BcsA) [AKI68527.1]
  ABE81_05370 [AKI66075.1]
  ABE81_20190 (fragment) [AKI68617.1]
  ABE81_20225 [AKI68624.1]
GT4
  ABE81_05415 [AKI66084.1]
  ABE81_20255 [AKI68630.1]
  ABE81_05445 [AKI66090.1]
  ABE81_05495 [AKI66100.1]
GT5
  ABE81_19110 (GlgA) [AKI68423.1]
GT8
  ABE81_20240 [AKI68627.1]
  ABE81_20230 [AKI68625.1]
  ABE81_20245 [AKI68628.1]
GT9
  ABE81_20215 [AKI68622.1]
  ABE81_20210 [AKI68621.1]
  ABE81_20260 [AKI68631.1]
GT19
  ABE81_00955 (LpxB) [AKI65328.1]
GT20
  ABE81_06350 (fragment) [AKI66235.1]
GT26
  ABE81_21195 [AKI68792.1]
GT28
  ABE81_00450 (MurG) [AKI65238.1]
GT30
  ABE81_20265 [AKI68632.1]
GT35
  ABE81_19105 [AKI68422.1]
  ABE81_19000 [AKI68405.1]
GT51
  ABE81_18885 (MrcA) [AKI68383.1]
  ABE81_14430 [AKI67606.1]
  ABE81_00795 (MrcB) [AKI65296.1]
  ABE81_17780 (MtgA) [AKI68182.1]
GT56
  ABE81_21185 [AKI68790.1]
GT83
  ABE81_13100 (ArnT) [AKI67375.1]
GT119
  ABE81_02885 [AKI65658.1]
  ABE81_00445 [AKI65237.1]
GT120
  ABE81_21190 [AKI68791.1]
GT121
  ABE81_20220 [AKI68623.1]
GTnc
  ABE81_05480 [AKI66097.1]
  ABE81_05380 [AKI66077.1]
CE8
  ABE81_03845 [AKI65812.1]
CE9
  ABE81_03090 (NagA) [AKI65690.1]
CE11
  ABE81_00480 (LpxC) [AKI65244.1]
CBM48+GH13
  ABE81_19120 [AKI68425.1]
  ABE81_19125 [AKI68426.1]
CBM50
  ABE81_17490 [AKI68134.1]
  ABE81_15690 (NlpD) [AKI67823.1]
  ABE81_06820 [AKI66310.1]
  ABE81_16085 [AKI67892.1]